L-homocysteine biosynthesis in Paraphoma chrysanthemicola

Class: Amino-acid biosynthesis. Proteins placed by automatic annotation (unreviewed entries).

Sub-pathway: L-homocysteine from S-adenosyl-L-homocysteine
Step 1 of 1: adenosylhomocysteinase (EC 3.13.2.1). Genes: FB567DRAFT_623976 (A0A8K0RL25)
  S-adenosyl-L-homocysteine + H2O = L-homocysteine + adenosine [RHEA:21708]
